Riboflavin metabolism - Thioalkalivibrio sulfidiphilus
KEGG pathway tgr00740
Organism: Thioalkalivibrio sulfidiphilus (Prokaryotes > Bacteria > other Gammaproteobacteria > Thioalkalivibrio)
Projected from a reference pathway through KEGG orthologs, so not all of it need apply to this organism.
Class: Metabolism > Metabolism of cofactors and vitamins

Riboflavin biosynthesis, plants and bacteria, GTP => riboflavin/FMN/FAD (module M00125, complete in this genome)
1) GTP => 2,5-Diamino-6-(5-phospho-D-ribosylamino)pyrimidin-4(3H)-one. GTP + 4 H2O <=> Formate + 2,5-Diamino-6-(5-phospho-D-ribosylamino)pyrimidin-4(3H)-one + 2 Orthophosphate (R00425, EC 3.5.4.25). Catalysed by 3,4-dihydroxy 2-butanone 4-phosphate synthase / GTP cyclohydrolase II: Tgr7_1561.
2) 2,5-Diamino-6-(5-phospho-D-ribosylamino)pyrimidin-4(3H)-one => 5-Amino-6-(5'-phosphoribosylamino)uracil. 2,5-Diamino-6-(5-phospho-D-ribosylamino)pyrimidin-4(3H)-one + H2O <=> 5-Amino-6-(5'-phosphoribosylamino)uracil + Ammonia (R03459, EC 3.5.4.26). Catalysed by diaminohydroxyphosphoribosylaminopyrimidine deaminase / 5-amino-6-(5-phosphoribosylamino)uracil reductase: Tgr7_1559.
3) 5-Amino-6-(5'-phosphoribosylamino)uracil => 5-Amino-6-(5'-phospho-D-ribitylamino)uracil. 5-Amino-6-(5'-phospho-D-ribitylamino)uracil + NADP+ <=> 5-Amino-6-(5'-phosphoribosylamino)uracil + NADPH + H+ (R03458, EC 1.1.1.193). Catalysed by diaminohydroxyphosphoribosylaminopyrimidine deaminase / 5-amino-6-(5-phosphoribosylamino)uracil reductase: Tgr7_1559.
4) 5-Amino-6-(5'-phospho-D-ribitylamino)uracil => 5-Amino-6-(1-D-ribitylamino)uracil. 5-Amino-6-(5'-phospho-D-ribitylamino)uracil + H2O <=> 5-Amino-6-(1-D-ribitylamino)uracil + Orthophosphate (R07280, EC 3.1.3.104). Catalysed by FMN hydrolase / 5-amino-6-(5-phospho-D-ribitylamino)uracil phosphatase: Tgr7_1991.
5) New starting compound: D-Ribulose 5-phosphate => L-3,4-Dihydroxybutan-2-one 4-phosphate. D-Ribulose 5-phosphate <=> L-3,4-Dihydroxybutan-2-one 4-phosphate + Formate (R07281, EC 4.1.99.12). Catalysed by 3,4-dihydroxy 2-butanone 4-phosphate synthase / GTP cyclohydrolase II: Tgr7_1561.
6) 5-Amino-6-(1-D-ribitylamino)uracil + L-3,4-Dihydroxybutan-2-one 4-phosphate => 6,7-Dimethyl-8-(D-ribityl)lumazine. 5-Amino-6-(1-D-ribitylamino)uracil + L-3,4-Dihydroxybutan-2-one 4-phosphate <=> 6,7-Dimethyl-8-(D-ribityl)lumazine + 2 H2O + Orthophosphate (R04457, EC 2.5.1.78). Catalysed by 6,7-dimethyl-8-ribityllumazine synthase: Tgr7_1562.
7) 6,7-Dimethyl-8-(D-ribityl)lumazine => Riboflavin. 2 6,7-Dimethyl-8-(D-ribityl)lumazine <=> Riboflavin + 5-Amino-6-(1-D-ribitylamino)uracil (R00066, EC 2.5.1.9). Catalysed by riboflavin synthase: Tgr7_1560.
8) Riboflavin => FMN. ATP + Riboflavin <=> ADP + FMN (R00549, EC 2.7.1.26). Catalysed by riboflavin kinase / FMN adenylyltransferase: Tgr7_3215.
9) FMN => FAD. ATP + FMN <=> Diphosphate + FAD (R00161, EC 2.7.7.2). Catalysed by riboflavin kinase / FMN adenylyltransferase: Tgr7_3215.

Further reactions
- FMN => Riboflavin. FMN + H2O <=> Riboflavin + Orthophosphate (R00548, EC 3.1.3.102). Catalysed by FMN hydrolase / 5-amino-6-(5-phospho-D-ribitylamino)uracil phosphatase: Tgr7_1991.
- Dimethylallyl phosphate + Reduced FMN => Prenylated FMNH2. Dimethylallyl phosphate + Reduced FMN <=> Prenylated FMNH2 + Orthophosphate (R11225, EC 2.5.1.129). Catalysed by flavin prenyltransferase: Tgr7_2428.
- Dimethylallyl diphosphate => Dimethylallyl phosphate. Dimethylallyl diphosphate + H2O <=> Dimethylallyl phosphate + Orthophosphate (R12896, EC 3.6.1.-). Catalysed by ADP-ribose diphosphatase: Tgr7_1377.

Modules complete in this genome
- Riboflavin biosynthesis, plants and bacteria, GTP => riboflavin/FMN/FAD (M00125)
